Organism: Candidatus Nanohalobium constans, genome GCF_009617975.1 (Other_Archaea); 22 of 26 orthologous groups of one pathway present.

- AlaS, Alanyl-tRNA synthetase (COG0013; EC 6.1.1.7): LC1Nh_RS00470 (WP_153549739.1, 932 aa)
  tRNA(Ala) + L-alanine + ATP = L-alanyl-tRNA(Ala) + AMP + diphosphate
- AsnS, Aspartyl/asparaginyl-tRNA synthetase (COG0017; EC 6.1.1.22): LC1Nh_RS00850 (WP_153549814.1, 436 aa)
  tRNA(Asn) + L-asparagine + ATP = L-asparaginyl-tRNA(Asn) + AMP + diphosphate + H(+)
- ArgS, Arginyl-tRNA synthetase (COG0018; EC 6.1.1.19): LC1Nh_RS05010 (WP_153550612.1, 545 aa)
  tRNA(Arg) + L-arginine + ATP = L-arginyl-tRNA(Arg) + AMP + diphosphate
- CysS, Cysteinyl-tRNA synthetase (COG0215; EC 6.1.1.16): LC1Nh_RS02075 (WP_153550051.1, 476 aa)
  tRNA(Cys) + L-cysteine + ATP = L-cysteinyl-tRNA(Cys) + AMP + diphosphate
- GatA, Asp-tRNAAsn/Glu-tRNAGln amidotransferase A subunit or related amidase (COG0154; EC 6.3.5.7): LC1Nh_RS02925 (WP_153550216.1, 456 aa)
  L-glutamyl-tRNA(Gln) + L-glutamine + ATP + H2O = L-glutaminyl-tRNA(Gln) + L-glutamate + ADP + phosphate + H(+)
- GatB, Asp-tRNAAsn/Glu-tRNAGln amidotransferase B subunit (COG0064): LC1Nh_RS02930 (WP_153550217.1, 494 aa)
- GatC, Asp-tRNAAsn/Glu-tRNAGln amidotransferase C subunit (COG0721): LC1Nh_RS02005 (WP_217907073.1, 92 aa)
- GRS1, Glycyl-tRNA synthetase (COG0423; EC 6.1.1.14): LC1Nh_RS00940 (WP_153549830.1, 573 aa)
  tRNA(Gly) + glycine + ATP = glycyl-tRNA(Gly) + AMP + diphosphate
- HisS, Histidyl-tRNA synthetase (COG0124; EC 6.1.1.21): LC1Nh_RS03120 (WP_153550251.1, 441 aa)
  tRNA(His) + L-histidine + ATP = L-histidyl-tRNA(His) + AMP + diphosphate + H(+)
- IleS, Isoleucyl-tRNA synthetase (COG0060; EC 6.1.1.5): LC1Nh_RS02045 (WP_153550045.1, 1006 aa)
  tRNA(Ile) + L-isoleucine + ATP = L-isoleucyl-tRNA(Ile) + AMP + diphosphate
- LeuS, Leucyl-tRNA synthetase (COG0495; EC 6.1.1.4): LC1Nh_RS00540 (WP_153549753.1, 925 aa)
  tRNA(Leu) + L-leucine + ATP = L-leucyl-tRNA(Leu) + AMP + diphosphate
- LysU, Lysyl-tRNA synthetase (class II) (COG1190; EC 6.1.1.6): LC1Nh_RS02720 (WP_153550177.1, 479 aa)
  tRNA(Lys) + L-lysine + ATP = L-lysyl-tRNA(Lys) + AMP + diphosphate
- LysS, Lysyl-tRNA synthetase (class I) (COG1384; EC 6.1.1.6): LC1Nh_RS02650 (WP_153550164.1, 533 aa), LC1Nh_RS03715 (WP_153550362.1, 315 aa)
  tRNA(Lys) + L-lysine + ATP = L-lysyl-tRNA(Lys) + AMP + diphosphate
- MetG, Methionyl-tRNA synthetase (COG0143; EC 6.1.1.10): LC1Nh_RS01950 (WP_217907070.1, 702 aa)
  tRNA(Met) + L-methionine + ATP = L-methionyl-tRNA(Met) + AMP + diphosphate
- PheS, Phenylalanyl-tRNA synthetase alpha subunit (COG0016; EC 6.1.1.20): LC1Nh_RS00975 (WP_153549837.1, 463 aa)
  tRNA(Phe) + L-phenylalanine + ATP = L-phenylalanyl-tRNA(Phe) + AMP + diphosphate + H(+)
- PheT, Phenylalanyl-tRNA synthetase beta subunit (COG0072; EC 6.1.1.20): LC1Nh_RS00980 (WP_153549838.1, 548 aa)
  tRNA(Phe) + L-phenylalanine + ATP = L-phenylalanyl-tRNA(Phe) + AMP + diphosphate + H(+)
- ProS, Prolyl-tRNA synthetase (COG0442; EC 6.1.1.15): LC1Nh_RS02320 (WP_153550100.1, 499 aa), LC1Nh_RS02630 (WP_153550161.1, 400 aa)
  tRNA(Pro) + L-proline + ATP = L-prolyl-tRNA(Pro) + AMP + diphosphate
- SerS, Seryl-tRNA synthetase (COG0172; EC 6.1.1.11): LC1Nh_RS00415 (WP_153549728.1, 422 aa)
  (1) tRNA(Ser) + L-serine + ATP = L-seryl-tRNA(Ser) + AMP + diphosphate + H(+). (2) tRNA(Sec) + L-serine + ATP = L-seryl-tRNA(Sec) + AMP + diphosphate + H(+)
- TrpS, Tryptophanyl-tRNA synthetase (COG0180; EC 6.1.1.2): LC1Nh_RS00965 (WP_153549835.1, 367 aa)
  tRNA(Trp) + L-tryptophan + ATP = L-tryptophyl-tRNA(Trp) + AMP + diphosphate + H(+)
- TyrS, Tyrosyl-tRNA synthetase (COG0162; EC 6.1.1.1): LC1Nh_RS00430 (WP_153549731.1, 342 aa)
  tRNA(Tyr) + L-tyrosine + ATP = L-tyrosyl-tRNA(Tyr) + AMP + diphosphate + H(+)
- ThrS, Threonyl-tRNA synthetase (COG0441; EC 6.1.1.3): LC1Nh_RS01195 (WP_153549879.1, 640 aa)
  tRNA(Thr) + L-threonine + ATP = L-threonyl-tRNA(Thr) + AMP + diphosphate + H(+)
- ValS, Valyl-tRNA synthetase (COG0525; EC 6.1.1.9): LC1Nh_RS01920 (WP_153550020.1, 863 aa)
  tRNA(Val) + L-valine + ATP = L-valyl-tRNA(Val) + AMP + diphosphate
Not found in this genome: AspS (COG0173), GlyS (COG0751), GlyQ (COG0752), SepRS (COG2024)

Pathway or system: Aminoacyl-tRNA synthetases.
